# Vancomycin resistance - Pantoea anthophila
KEGG pathway pano01502
Organism: Pantoea anthophila (Prokaryotes > Bacteria > Enterobacteria > Pantoea)
The steps and any description are KEGG's general ones. This genome's genes are matched to them by orthology.
Only part of this genome's gene assignments is listed here.
Class: Human Diseases > Drug resistance: antimicrobial

Vancomycin (VCM) is a glycopeptide antibiotic agent that inhibits the synthesis of peptidolgycan in the production of bacterial cell walls. It is active in most Gram-positive bacteria and acts by binding to the D-Ala-D-Ala C-terminus of pentapeptide, thus blocking the addition of subunits to the peptidoglycan backbone. The resistance to VCM was first described among enterococci in the late 1980s in Europe. Subsequently, vancomycin-resistant enteococci (VRE) have been observed in many countries. The genes encoding resistance are carried on plasmids that can tranfer themselves from cell to cell and on tranponsons that can jump from plamids to the chromosome. Up to now, at least six resistance operon types are characterized, namely VanA, VanB, VanC, VanD, VanE and VanG. The VanA and VanB operons are detected on plasmids or in the chromosome, whereas the rest are found in the chromosome. In addition, Streptomyces, which is non-pathogenic, non-glycopeptide-producing actinomycete, also shows high-level resistance to VCM. In Streptomyces, novel genes (vanK and vanJ) are characterized with no counterparts found in the resistance clusters of pathogenic bacteria. The expression of vancomycin resistance pathway is induced by the VanS-VanR two component system, and D-Ala-D-Lac or D-Ala-D-Ser dipsipeptides are formed in place of D-Ala-D-Ala dipeptide. Thus, VCM cannot bind to pentadepsipeptide[D-Lac] or pentadepsipeptide[D-Ser]. The D-Ala-D-Lac variation shows high levels of resistance to VCM, especially in VanA type, wheras the D-Ala-D-Ser variation shows low levels of resistance. The modified pepidoglycan can interact with cross-linking enzymes (PBPs), thus cell wall is successfully formed.

Genes
* mraY (OJ965_17735): phospho-N-acetylmuramoyl-pentapeptide-transferase [K01000; EC 2.7.8.13]
* dadX (OJ965_10770): catabolic alanine racemase DadX [K01775; EC 5.1.1.1]
* ddlA (OJ965_05535): D-alanine--D-alanine ligase [K01921; EC 6.3.2.4]
* OJ965_17710: D-alanine--D-alanine ligase [K01921; EC 6.3.2.4]
* murF (OJ965_17740): UDP-N-acetylmuramoyl-tripeptide--D-alanyl-D-alanine ligase [K01929; EC 6.3.2.10]
* murG (OJ965_17720): undecaprenyldiphospho-muramoylpentapeptide beta-N-acetylglucosaminyltransferase [K02563; EC 2.4.1.227]
* ddpX (OJ965_16085): D-alanyl-D-alanine dipeptidase [K08641; EC 3.4.13.22]
